Pathway: D-Amino acid metabolism - Contarinia nasturtii (swede midge)
KEGG pathway cns00470
Organism: Contarinia nasturtii (swede midge) (Eukaryotes > Animals > Insects > Diptera)
Derived from the reference map by orthology, which does not show that the pathway is active here.
Class: Metabolism > Metabolism of other amino acids

## Reactions
  cis-4-Hydroxy-D-proline => 1-Pyrroline-4-hydroxy-2-carboxylate. cis-4-Hydroxy-D-proline + Oxygen <=> 1-Pyrroline-4-hydroxy-2-carboxylate + Hydrogen peroxide (R04221, EC 1.4.3.3). Catalysed by D-amino-acid oxidase: Daao2 (116342495).
  D-Ornithine => 5-Amino-2-oxopentanoic acid. D-Ornithine + H2O + Oxygen <=> 5-Amino-2-oxopentanoic acid + Ammonia + Hydrogen peroxide (R02457, EC 1.4.3.3). Catalysed by D-amino-acid oxidase: Daao2.
  D-Arginine => 5-Guanidino-2-oxopentanoate. D-Arginine + H2O + Oxygen <=> 5-Guanidino-2-oxopentanoate + Ammonia + Hydrogen peroxide (R02923, EC 1.4.3.3). Catalysed by D-amino-acid oxidase: Daao2.
  D-Aspartate => Oxaloacetate. D-Aspartate + H2O + Oxygen <=> Oxaloacetate + Ammonia + Hydrogen peroxide (R00359, EC 1.4.3.1). Catalysed by D-aspartate oxidase: Daao1 (116345632).
  D-Glutamine => D-Glutamate. D-Glutamine + H2O <=> D-Glutamate + Ammonia (R01579, EC 3.5.1.2). Catalysed by glutaminase: GLS (116341458).
  D-Proline => 1-Pyrroline-2-carboxylate. D-Proline + Oxygen <=> 1-Pyrroline-2-carboxylate + Hydrogen peroxide (R02894, EC 1.4.3.3). Catalysed by D-amino-acid oxidase: Daao2.
